RNA biosynthesis > RNA polymerase III-dependent transcription > TFIIIb transcription factor complex > component BDP1
Physcomitrium patens, MapMan bin assignment (PLAZA 5.0)

Identifier: 15.4.3.2
Parent bin: RNA biosynthesis > RNA polymerase III-dependent transcription > TFIIIb transcription factor complex

Genes assigned to this bin (2):
- LOC112274496 (uncharacterized LOC112274496)
- LOC112294949 (uncharacterized LOC112294949)
